Organism: Mobiluncus mulieris ATCC 35239. Proteins placed by automatic annotation (unreviewed entries).

Member: tRNA-guanosine(34) preQ1 transglycosylase (EC 2.4.2.29). Genes: tgt (HMPREF0580_1179, E0QQL4)
  7-aminomethyl-7-carbaguanine + guanosine(34) in tRNA = 7-aminomethyl-7-carbaguanosine(34) in tRNA + guanine [RHEA:24104]

Pathway: tRNA-queuosine biosynthesis (trna modification) in Mobiluncus mulieris ATCC 35239.
